A KEGG organism pathway
Organism: Tepidiforma bonchosmolovskayae (Prokaryotes > Bacteria > Chloroflexota > Tepidiforma)
Genes are placed on KEGG's reference pathway by orthology. The organism may not use every step.

## Reaction sequence 1 (genes listed for only part of it)
1) Acetyl-CoA + Oxaloacetate <=> Citrate. Citrate + CoA <=> Acetyl-CoA + H2O + Oxaloacetate (R00351, EC 2.3.3.5). Catalysed by 2-methylcitrate synthase: Tbon_02900.
2) Citrate <=> Isocitrate. Citrate <=> cis-Aconitate + H2O (R01325, EC 4.2.1.3). Catalysed by aconitate hydratase A / 2-methylisocitrate dehydratase: acnA (Tbon_00665). Then: Isocitrate <=> cis-Aconitate + H2O (R01900, EC 4.2.1.3). Catalysed by aconitate hydratase A / 2-methylisocitrate dehydratase: acnA. Alternatively: Citrate <=> Isocitrate (R01324, EC 4.2.1.3). Catalysed by aconitate hydratase A / 2-methylisocitrate dehydratase: acnA.
3) Isocitrate => 2-Oxoglutarate. Isocitrate + NADP+ <=> Oxalosuccinate + NADPH + H+ (R01899, EC 1.1.1.42). Catalysed by isocitrate dehydrogenase: Tbon_00670, Tbon_08500. Then: Oxalosuccinate <=> 2-Oxoglutarate + CO2 (R00268, EC 1.1.1.42). Catalysed by isocitrate dehydrogenase: Tbon_00670, Tbon_08500. Alternatively: Isocitrate + NADP+ <=> 2-Oxoglutarate + CO2 + NADPH + H+ (R00267, EC 1.1.1.42). Catalysed by isocitrate dehydrogenase: Tbon_00670, Tbon_08500. Alternatively: Isocitrate + NAD+ <=> 2-Oxoglutarate + CO2 + NADH + H+ (R00709, EC 1.1.1.41). Catalysed by isocitrate dehydrogenase (NAD+): Tbon_04880.
4) 2-Oxoglutarate + Enzyme N6-(lipoyl)lysine => [Dihydrolipoyllysine-residue succinyltransferase] S-succinyldihydrolipoyllysine. Reaction R00621 then R03316 or R01700. No gene is listed for this step.
5) [Dihydrolipoyllysine-residue succinyltransferase] S-succinyldihydrolipoyllysine <=> Succinyl-CoA + Enzyme N6-(dihydrolipoyl)lysine. Reaction R02570. No gene is listed for this step.
6) Enzyme N6-(dihydrolipoyl)lysine <=> Enzyme N6-(lipoyl)lysine. Enzyme N6-(dihydrolipoyl)lysine + NAD+ <=> Enzyme N6-(lipoyl)lysine + NADH + H+ (R07618, EC 1.8.1.4). Catalysed by dihydrolipoyl dehydrogenase: Tbon_07715, lpdA (Tbon_11270).
- Alternative to steps 4-5: 2-Oxoglutarate <=> Succinyl-CoA. 2 Reduced ferredoxin + Succinyl-CoA + CO2 + 2 H+ <=> 2 Oxidized ferredoxin + 2-Oxoglutarate + CoA (R01197, EC 1.2.7.11, 1.2.7.3). Catalysed by 2-oxoglutarate/2-oxoacid ferredoxin oxidoreductase subunit alpha: Tbon_00135; 2-oxoglutarate/2-oxoacid ferredoxin oxidoreductase subunit beta: Tbon_00130.
7) Succinyl-CoA <=> Succinate. ATP + Succinate + CoA <=> ADP + Orthophosphate + Succinyl-CoA (R00405, EC 6.2.1.5). Catalysed by succinyl-CoA synthetase alpha subunit: sucD (Tbon_01300); succinyl-CoA synthetase beta subunit: sucC (Tbon_13070).
8) Succinate <=> Fumarate. Quinone + Succinate <=> Hydroquinone + Fumarate (R02164, EC 1.3.5.1). Catalysed by succinate dehydrogenase flavoprotein subunit: Tbon_10690; succinate dehydrogenase iron-sulfur subunit: Tbon_10685; succinate dehydrogenase cytochrome b subunit: Tbon_10695.
9) Fumarate <=> (S)-Malate. (S)-Malate <=> Fumarate + H2O (R01082, EC 4.2.1.2). Catalysed by fumarate hydratase subunit alpha: Tbon_12570; fumarate hydratase subunit beta: Tbon_12555; fumarate hydratase, class II: Tbon_12890.
10) (S)-Malate <=> Oxaloacetate. (S)-Malate + NAD+ <=> Oxaloacetate + NADH + H+ (R00342, EC 1.1.1.37). Catalysed by malate dehydrogenase: mdh (Tbon_10575).

## Reaction sequence 2
1) Pyruvate + Thiamin diphosphate => 2-(alpha-Hydroxyethyl)thiamine diphosphate. Pyruvate + Thiamin diphosphate <=> 2-(alpha-Hydroxyethyl)thiamine diphosphate + CO2 (R00014, EC 1.2.4.1). Catalysed by pyruvate dehydrogenase E1 component subunit alpha: pdhA (Tbon_11265); pyruvate dehydrogenase E1 component subunit beta: Tbon_11260.
2) 2-(alpha-Hydroxyethyl)thiamine diphosphate + Enzyme N6-(lipoyl)lysine <=> [Dihydrolipoyllysine-residue acetyltransferase] S-acetyldihydrolipoyllysine + Thiamin diphosphate (R03270, EC 1.2.4.1). Catalysed by pyruvate dehydrogenase E1 component subunit alpha: pdhA; pyruvate dehydrogenase E1 component subunit beta: Tbon_11260.
3) [Dihydrolipoyllysine-residue acetyltransferase] S-acetyldihydrolipoyllysine <=> Acetyl-CoA + Enzyme N6-(dihydrolipoyl)lysine. Acetyl-CoA + Enzyme N6-(dihydrolipoyl)lysine <=> CoA + [Dihydrolipoyllysine-residue acetyltransferase] S-acetyldihydrolipoyllysine (R02569, EC 2.3.1.12). Catalysed by pyruvate dehydrogenase E2 component (dihydrolipoyllysine-residue acetyltransferase): Tbon_07710, Tbon_11255.
- Alternative to steps 1-3: Pyruvate => Acetyl-CoA. Pyruvate + CoA + NAD+ <=> Acetyl-CoA + CO2 + NADH + H+ (R00209, EC 1.2.1.104). Catalysed by pyruvate dehydrogenase E1 component subunit alpha: pdhA; pyruvate dehydrogenase E1 component subunit beta: Tbon_11260; dihydrolipoyl dehydrogenase: Tbon_07715, lpdA; pyruvate dehydrogenase E2 component (dihydrolipoyllysine-residue acetyltransferase): Tbon_07710, Tbon_11255. Alternatively: 2 Reduced ferredoxin + Acetyl-CoA + CO2 + 2 H+ <=> 2 Oxidized ferredoxin + Pyruvate + CoA (R01196, EC 1.2.7.11). Catalysed by 2-oxoglutarate/2-oxoacid ferredoxin oxidoreductase subunit alpha: Tbon_00135; 2-oxoglutarate/2-oxoacid ferredoxin oxidoreductase subunit beta: Tbon_00130.
4) Enzyme N6-(dihydrolipoyl)lysine <=> Enzyme N6-(lipoyl)lysine. Reaction R07618 (Tbon_07715, lpdA), as in step 6 of reaction sequence 1.

## Further reactions
- Oxaloacetate => Phosphoenolpyruvate. ATP + Oxaloacetate <=> ADP + Phosphoenolpyruvate + CO2 (R00341, EC 4.1.1.49). Catalysed by phosphoenolpyruvate carboxykinase (ATP): pckA (Tbon_02690).

This pathway is Citrate cycle (TCA cycle) - Tepidiforma bonchosmolovskayae.
KEGG pathway tbh00020
Class: Metabolism > Carbohydrate metabolism

## Modules complete in this genome
- Citrate cycle, first carbon oxidation, oxaloacetate => 2-oxoglutarate (M00010)
- Citrate cycle, second carbon oxidation, 2-oxoglutarate => oxaloacetate (M00011)
- Gluconeogenesis, oxaloacetate => fructose-6P (M00003)
- Citrate cycle (TCA cycle, Krebs cycle) (M00009)
- Pyruvate oxidation, pyruvate => acetyl-CoA (M00307)
